Phytohormone action > signalling peptides > NCRP (non-cysteine-rich-peptide) category > DVL/ROT-peptide activity
Aquilegia oxysepala, MapMan bin assignment (PLAZA 5.0)

Identifier: 11.10.1.6
Parent bin: Phytohormone action > signalling peptides > NCRP (non-cysteine-rich-peptide) category
Child terms with annotated genes: Phytohormone action > signalling peptides > NCRP (non-cysteine-rich-peptide) category > DVL/ROT-peptide activity > DVL/RTFL-precursor polypeptide (3)

Phytohormone action > signalling peptides > NCRP (non-cysteine-rich-peptide) category > DVL/ROT-peptide activity > DVL/RTFL-precursor polypeptide (3):
Aqoxy2G02269, Aqoxy7G04200, Aqoxy6G01918
